Vitamin B2 metabolism in Treponema medium ATCC 700293
Subsystem of AGORA2 Treponema medium ATCC 700293, a genome-scale metabolic model of Treponema medium ATCC 700293, version 2.01. It holds 5 reactions and 5 genes.

reaction | equation | compartment | EC | gene rule | PMID
FERO: Ferroxidase | 4 Fe2+ + 4 H+ + O2 => 4 Fe3+ + 2 H2O | cytosol | 1.16.3.1 | HMPREF9195_RS02970 | -
GTPDPK: GTP diphosphokinase | ATP + GTP => AMP + Guanosine 3-diphosphate 5-triphosphate + H+ | cytosol | 2.7.6.5 | HMPREF9195_RS09535 or HMPREF9195_RS10825 | -
NTD5_a: 5-Nucleotidase (dTMP) | H2O + NMN => phosphate + N-Ribosylnicotinamide | cytosol | 3.1.3.35, 3.1.3.5, 3.1.3.89 | HMPREF9195_RS07030 | -
RBFK: Riboflavin Kinase | ATP + Riboflavin => ADP + FMN + H+ | cytosol | 2.7.1.26 | HMPREF9195_RS00265 and HMPREF9195_RS00265 | -
FMNAT: FMN Adenylyltransferase | ATP + FMN + H+ => FAD + Diphosphate | cytosol | 2.7.7.2 | HMPREF9195_RS00265 and HMPREF9195_RS00265 | -

Genes: HMPREF9195_RS02970, HMPREF9195_RS00265, HMPREF9195_RS09535, HMPREF9195_RS10825, HMPREF9195_RS07030